# Lipoic acid metabolism - Hydrogenophilus thermoluteolus
KEGG pathway htl00785
Organism: Hydrogenophilus thermoluteolus (Prokaryotes > Bacteria > other Pseudomonadota > Hydrogenophilus)
The steps and any description are KEGG's general ones. This genome's genes are matched to them by orthology.
Class: Metabolism > Metabolism of cofactors and vitamins

Pyruvate oxidation, pyruvate => acetyl-CoA (module M00307, complete in this genome)
1) Pyruvate + Thiamin diphosphate => 2-(alpha-Hydroxyethyl)thiamine diphosphate. Pyruvate + Thiamin diphosphate <=> 2-(alpha-Hydroxyethyl)thiamine diphosphate + CO2 (R00014, EC 1.2.4.1). Catalysed by pyruvate dehydrogenase E1 component: pdhA (HPTL_1127).
2) 2-(alpha-Hydroxyethyl)thiamine diphosphate + Enzyme N6-(lipoyl)lysine <=> [Dihydrolipoyllysine-residue acetyltransferase] S-acetyldihydrolipoyllysine + Thiamin diphosphate (R03270, EC 1.2.4.1). Catalysed by pyruvate dehydrogenase E1 component: pdhA.
3) [Dihydrolipoyllysine-residue acetyltransferase] S-acetyldihydrolipoyllysine => Acetyl-CoA + Enzyme N6-(dihydrolipoyl)lysine. Acetyl-CoA + Enzyme N6-(dihydrolipoyl)lysine <=> CoA + [Dihydrolipoyllysine-residue acetyltransferase] S-acetyldihydrolipoyllysine (R02569, EC 2.3.1.12). Catalysed by pyruvate dehydrogenase E2 component (dihydrolipoyllysine-residue acetyltransferase): pdhB (HPTL_1128).
Alternative to steps 1-3: Pyruvate => Acetyl-CoA. Pyruvate + CoA + NAD+ <=> Acetyl-CoA + CO2 + NADH + H+ (R00209, EC 1.2.1.104). Catalysed by pyruvate dehydrogenase E1 component: pdhA; dihydrolipoyl dehydrogenase: HPTL_0586, HPTL_1129, HPTL_1370; pyruvate dehydrogenase E2 component (dihydrolipoyllysine-residue acetyltransferase): pdhB.
4) Enzyme N6-(dihydrolipoyl)lysine <=> Enzyme N6-(lipoyl)lysine. Enzyme N6-(dihydrolipoyl)lysine + NAD+ <=> Enzyme N6-(lipoyl)lysine + NADH + H+ (R07618, EC 1.8.1.4). Catalysed by dihydrolipoyl dehydrogenase: HPTL_0586, HPTL_1129, HPTL_1370.

Lipoic acid biosynthesis, plants and bacteria, octanoyl-ACP => dihydrolipoyl-E2/H (module M00881, complete in this genome)
1) Octanoyl-[acp] => [Lipoyl-carrier protein E2]-N6-octanoyl-L-lysine. Octanoyl-[acp] + Lipoyl-carrier protein E2 <=> [Lipoyl-carrier protein E2]-N6-octanoyl-L-lysine + Acyl-carrier protein (R12427, EC 2.3.1.181). Catalysed by lipoyl(octanoyl) transferase: lipB (HPTL_0109).
2) [Lipoyl-carrier protein E2]-N6-octanoyl-L-lysine => Enzyme N6-(dihydrolipoyl)lysine. [Lipoyl-carrier protein E2]-N6-octanoyl-L-lysine + [Fe-S] cluster scaffold protein carrying a [4Fe-4S]2+ cluster + 2 S-Adenosyl-L-methionine + 2 Reduced [2Fe-2S] ferredoxin + 8 H+ <=> Enzyme N6-(dihydrolipoyl)lysine + [Fe-S] cluster scaffold protein + 2 Hydrogen sulfide + 4 Fe2+ + 2 L-Methionine + 2 5'-Deoxyadenosine + 2 Oxidized [2Fe-2S] ferredoxin (R12423, EC 2.8.1.8). Catalysed by lipoyl synthase: lipA (HPTL_0110).
3) From the substrate of step 1: Octanoyl-[acp] => [Glycine cleavage system H]-N6-octanoyl-L-lysine. Octanoyl-[acp] + Glycine cleavage system H <=> [Glycine cleavage system H]-N6-octanoyl-L-lysine + Acyl-carrier protein (R12428, EC 2.3.1.181). Catalysed by lipoyl(octanoyl) transferase: lipB.
4) [Glycine cleavage system H]-N6-octanoyl-L-lysine => Dihydrolipoylprotein. [Glycine cleavage system H]-N6-octanoyl-L-lysine + [Fe-S] cluster scaffold protein carrying a [4Fe-4S]2+ cluster + 2 S-Adenosyl-L-methionine + 2 Reduced [2Fe-2S] ferredoxin + 8 H+ <=> Dihydrolipoylprotein + [Fe-S] cluster scaffold protein + 2 Hydrogen sulfide + 4 Fe2+ + 2 L-Methionine + 2 5'-Deoxyadenosine + 2 Oxidized [2Fe-2S] ferredoxin (R12424, EC 2.8.1.8). Catalysed by lipoyl synthase: lipA.

Further reactions
Dihydrolipoylprotein <=> Lipoylprotein. Dihydrolipoylprotein + NAD+ <=> Lipoylprotein + NADH + H+ (R03815, EC 1.8.1.4). Catalysed by dihydrolipoyl dehydrogenase: HPTL_0586, HPTL_1129, HPTL_1370.
2-Oxoglutarate + Thiamin diphosphate => 3-Carboxy-1-hydroxypropyl-ThPP. 2-Oxoglutarate + Thiamin diphosphate <=> 3-Carboxy-1-hydroxypropyl-ThPP + CO2 (R00621, EC 1.2.4.2). Catalysed by 2-oxoglutarate dehydrogenase E1 component: sucA (HPTL_0584).
3-Carboxy-1-hydroxypropyl-ThPP + Enzyme N6-(lipoyl)lysine <=> [Dihydrolipoyllysine-residue succinyltransferase] S-succinyldihydrolipoyllysine + Thiamin diphosphate (R03316, EC 1.2.4.2). Catalysed by 2-oxoglutarate dehydrogenase E1 component: sucA.
[Dihydrolipoyllysine-residue succinyltransferase] S-glutaryldihydrolipoyllysine => Enzyme N6-(dihydrolipoyl)lysine + Glutaryl-CoA. Glutaryl-CoA + Enzyme N6-(dihydrolipoyl)lysine <=> CoA + [Dihydrolipoyllysine-residue succinyltransferase] S-glutaryldihydrolipoyllysine (R02571, EC 2.3.1.61). Catalysed by 2-oxoglutarate dehydrogenase E2 component (dihydrolipoamide succinyltransferase): sucB (HPTL_0585).
[Dihydrolipoyllysine-residue succinyltransferase] S-succinyldihydrolipoyllysine => Succinyl-CoA + Enzyme N6-(dihydrolipoyl)lysine. Succinyl-CoA + Enzyme N6-(dihydrolipoyl)lysine <=> CoA + [Dihydrolipoyllysine-residue succinyltransferase] S-succinyldihydrolipoyllysine (R02570, EC 2.3.1.61). Catalysed by 2-oxoglutarate dehydrogenase E2 component (dihydrolipoamide succinyltransferase): sucB.

Other genes on the map
HPTL_1132: glycine cleavage system protein H [K02437]

Modules complete in this genome
Pyruvate oxidation, pyruvate => acetyl-CoA (M00307)
Lipoic acid biosynthesis, plants and bacteria, octanoyl-ACP => dihydrolipoyl-E2/H (M00881)
